UMP biosynthesis via de novo pathway in Poecilia latipinna

Class: Pyrimidine metabolism. Proteins placed by automatic annotation (unreviewed entries).

Sub-pathway: orotate from (S)-dihydroorotate (quinone route)
Step 1 of 1: dihydroorotate dehydrogenase (quinone) (EC 1.3.5.2). Genes: ENSPLAG00000020410.1 (A0A3B3UTV1)
  (S)-dihydroorotate + a quinone = orotate + a quinol [RHEA:30187]

Sub-pathway: UMP from orotate
Step 2 of 2: orotidine-5'-phosphate decarboxylase (EC 4.1.1.23); orotate phosphoribosyltransferase (EC 2.4.2.10). Genes: ENSPLAG00000021538.1 (A0A3B3W0M6)
  orotidine 5'-phosphate + H(+) = UMP + CO2 [RHEA:11596]
  orotidine 5'-phosphate + diphosphate = orotate + 5-phospho-alpha-D-ribose 1-diphosphate [RHEA:10380]
